Organism: Dyadobacter fermentans DSM 18053. Proteins placed by automatic annotation (unreviewed entries).

Other members. Genes: Dfer_1490 (C6VRN3), Dfer_0397 (C6VYI7)

Pathway: trehalose biosynthesis (glycan biosynthesis) in Dyadobacter fermentans DSM 18053.
